L-alanine degradation via transaminase pathway in Canis lupus dingo

Class: Amino-acid degradation. Proteins placed by automatic annotation (unreviewed entries).

Sub-pathway: pyruvate from L-alanine
Step 1 of 1: alanine transaminase (EC 2.6.1.2). Genes: GPT2 (A0A8C0KDR5), ENSCAFG00020020956.1 (A0A8C0L943)
  L-alanine + 2-oxoglutarate = pyruvate + L-glutamate [RHEA:19453]
